Gluconeogenesis in Amycolatopsis xylanica

Class: Carbohydrate biosynthesis. Proteins placed by automatic annotation (unreviewed entries).

Member: phosphoenolpyruvate carboxykinase (GTP) (EC 4.1.1.32). Genes: pckG (SAMN05421504_102916, A0A1H3AGD0)
  oxaloacetate + GTP = phosphoenolpyruvate + GDP + CO2 [RHEA:10388]
Member: fructose-bisphosphatase (EC 3.1.3.11). Genes: SAMN05421504_103780 (A0A1H3EGN0)
  beta-D-fructose 1,6-bisphosphate + H2O = beta-D-fructose 6-phosphate + phosphate [RHEA:11064]
Member: triose-phosphate isomerase (EC 5.3.1.1). Genes: tpiA (SAMN05421504_105347, A0A1H3JC89)
  D-glyceraldehyde 3-phosphate = dihydroxyacetone phosphate [RHEA:18585]
